# Taurine and hypotaurine metabolism - Eshraghiella crossota
KEGG pathway bcro00430
Organism: Eshraghiella crossota (Prokaryotes > Bacteria > Clostridia > Eshraghiella)
Derived from the reference map by orthology, which does not show that the pathway is active here.
Class: Metabolism > Metabolism of other amino acids

[Phosphate acetyltransferase-acetate kinase pathway, acetyl-CoA => acetate (module M00579, complete in this genome)]
(1) Acetyl-CoA <=> Acetyl phosphate. Acetyl-CoA + Orthophosphate <=> CoA + Acetyl phosphate (R00230, EC 2.3.1.8). Catalysed by phosphate acetyltransferase: pta (NQ527_06960).
(2) Acetyl phosphate <=> Acetate. ATP + Acetate <=> ADP + Acetyl phosphate (R00315, EC 2.7.2.1). Catalysed by acetate kinase: NQ527_06955.

[Modules complete in this genome]
  Phosphate acetyltransferase-acetate kinase pathway, acetyl-CoA => acetate (M00579)
